Heparin biosynthesis in Steinernema carpocapsae

Class: Glycan metabolism. Proteins placed by automatic annotation (unreviewed entries).

Other members. Genes: L596_016980 (A0A4U5N019), L596_007187 (A0A4U5P8H2)
